Thymidylate biosynthesis in Bacillus licheniformis DSM 13 ATCC 14580

Genome GCF_000008425.1 (Bacilli); 3 of 7 orthologous groups present.

- NrdD, Anaerobic ribonucleoside-triphosphate reductase (COG1328; EC 1.1.98.6): BLI_RS18805 (WP_003185794.1, 622 aa)
  a ribonucleoside 5'-triphosphate + formate + H(+) = a 2'-deoxyribonucleoside 5'-triphosphate + CO2 + H2O
- ThyA, Thymidylate synthase (COG0207; EC 2.1.1.45): BLI_RS10040 (WP_003182218.1, 279 aa)
  dUMP + (6R)-5,10-methylene-5,6,7,8-tetrahydrofolate = 7,8-dihydrofolate + dTMP
- Tmk, Thymidylate kinase (COG0125; EC 2.7.4.9): BLI_RS00210 (WP_003178154.1, 212 aa)
  dTMP + ATP = dTDP + ADP
Not found in this genome: Dcd (COG0717), Dut (COG0756), Dut2 (COG4508), ThyX (COG1351)
